Gluconeogenesis in Streptomyces klenkii

Class: Carbohydrate biosynthesis. Proteins placed by automatic annotation (unreviewed entries).

Member: phosphoenolpyruvate carboxykinase (GTP) (EC 4.1.1.32). Genes: pckG (D7231_03540, A0A3B0BUP8)
  oxaloacetate + GTP = phosphoenolpyruvate + GDP + CO2 [RHEA:10388]
Member: fructose-bisphosphatase (EC 3.1.3.11). Genes: glpX (D7231_03895, A0A3B0BTK2)
  beta-D-fructose 1,6-bisphosphate + H2O = beta-D-fructose 6-phosphate + phosphate [RHEA:11064]
Member: glucose-6-phosphate isomerase (EC 5.3.1.9). Genes: pgi (D7231_07275, A0A3B0BTK4)
  alpha-D-glucose 6-phosphate = beta-D-fructose 6-phosphate [RHEA:11816]
Member: triose-phosphate isomerase (EC 5.3.1.1). Genes: tpiA (D7231_07290, A0A3B0BSL1)
  D-glyceraldehyde 3-phosphate = dihydroxyacetone phosphate [RHEA:18585]
